Methane metabolism - Planococcus plakortidis
KEGG pathway ppla00680
Organism: Planococcus plakortidis (Prokaryotes > Bacteria > Bacilli > Planococcus)
The steps and any description are KEGG's general ones. This genome's genes are matched to them by orthology.
Class: Metabolism > Energy metabolism

Methane is metabolized principally by methanotrophs and methanogens in the global carbon cycle. Methanotrophs consume methane as the only source of carbon, while methanogens produce methane as a metabolic byproduct. Methylotrophs, which are microorganisms that can obtain energy for growth by oxidizing one-carbon compounds, such as methanol and methane, are situated between methanotrophs and methanogens. Methanogens can obtain energy for growth by converting a limited number of substrates to methane under anaerobic conditions. Three types of methanogenic pathways are known: CO2 to methane, methanol to methane, and acetate to methane. Methanogens use 2-mercaptoethanesulfonate (CoM; coenzyme M) as the terminal methyl carrier in methanogenesis and have four enzymes for CoM biosynthesis. Coenzyme B-Coenzyme M heterodisulfide reductase (Hdr), requiring for the final reaction steps of methanogenic pathway, is divided into two types: cytoplasmic HdrABC in most methanogens and membrane-bound HdrED in Methanosarcina species. In methanotrophs and methyltrophs methane is oxidized to form formaldehyde, which is at the diverging point for further oxidation to CO2 for energy source and assimilation for biosynthesis. There are three pathways that convert formaldehyde to C2 or C3 compounds: serine pathway, ribulose monophosphate pathway, and xylulose monophosphate pathway. The first two pathways are found in prokaryotes and the third is found in yeast. As a special case of methylotrophs, various amines can be used as carbon sources in trimethylamine metabolism.

## Serine biosynthesis, glycerate-3P => serine (module M00020, partly present)
1. 3-Phospho-D-glycerate => 3-Phosphonooxypyruvate. 3-Phospho-D-glycerate + NAD+ <=> 3-Phosphonooxypyruvate + NADH + H+ (R01513, EC 1.1.1.95). Catalysed by D-3-phosphoglycerate dehydrogenase / 2-oxoglutarate reductase: BBI15_09180.
2. 3-Phosphonooxypyruvate => O-Phospho-L-serine. Reaction R04173. No gene is listed for this step.
3. O-Phospho-L-serine => L-Serine. O-Phospho-L-serine + H2O <=> L-Serine + Orthophosphate (R00582, EC 3.1.3.3). Catalysed by phosphoserine phosphatase: BBI15_09175.

## Formaldehyde assimilation, ribulose monophosphate pathway (module M00345, partly present)
1. D-Ribulose 5-phosphate + Formaldehyde => D-arabino-Hex-3-ulose 6-phosphate. Reaction R05338. No gene is listed for this step.
2. D-arabino-Hex-3-ulose 6-phosphate => D-Fructose 6-phosphate. Reaction R05339. No gene is listed for this step.
3. D-Fructose 6-phosphate => D-Fructose 1,6-bisphosphate. ATP + D-Fructose 6-phosphate <=> ADP + D-Fructose 1,6-bisphosphate (R00756, EC 2.7.1.11). Catalysed by 6-phosphofructokinase 1: BBI15_02265.
4. D-Fructose 1,6-bisphosphate <=> D-Glyceraldehyde 3-phosphate. D-Fructose 1,6-bisphosphate <=> Glycerone phosphate + D-Glyceraldehyde 3-phosphate (R01068, EC 4.1.2.13). Catalysed by fructose-bisphosphate aldolase, class I: BBI15_16040; fructose-bisphosphate aldolase, class II: BBI15_08295.

## Further reactions
  Glycine => L-Serine. 5,10-Methylenetetrahydrofolate + Glycine + H2O <=> Tetrahydrofolate + L-Serine (R00945, EC 2.1.2.1). Catalysed by glycine hydroxymethyltransferase: BBI15_08230.
  2-Phospho-D-glycerate <=> Phosphoenolpyruvate. 2-Phospho-D-glycerate <=> Phosphoenolpyruvate + H2O (R00658, EC 4.2.1.11). Catalysed by enolase 1/2/3: BBI15_01320.
  Oxaloacetate => (S)-Malate. (S)-Malate + NAD+ <=> Oxaloacetate + NADH + H+ (R00342, EC 1.1.1.37). Catalysed by malate dehydrogenase: BBI15_02290.
  Acetate <=> Acetyl-CoA. ATP + Acetate + CoA <=> AMP + Diphosphate + Acetyl-CoA (R00235, EC 6.2.1.1). Catalysed by acetyl-CoA synthetase: BBI15_02085, BBI15_02150, BBI15_08775.
  (2R)-O-Phospho-3-sulfolactate => (2R)-3-Sulfolactate. (2R)-O-Phospho-3-sulfolactate + H2O <=> (2R)-3-Sulfolactate + Orthophosphate (R05789, EC 3.1.3.71). Catalysed by 2-phosphosulfolactate phosphatase: BBI15_09120.
  (2R)-3-Sulfolactate => 3-Sulfopyruvate. (2R)-3-Sulfolactate + NAD+ <=> 3-Sulfopyruvate + NADH + H+ (R07136, EC 1.1.1.37). Catalysed by malate dehydrogenase: BBI15_02290.
  D-Fructose 1,6-bisphosphate => D-Fructose 6-phosphate. D-Fructose 1,6-bisphosphate + H2O <=> D-Fructose 6-phosphate + Orthophosphate (R00762, EC 3.1.3.11). Catalysed by fructose-1,6-bisphosphatase II: BBI15_08280; fructose-1,6-bisphosphatase III: BBI15_10480.
  L-Serine => 5,10-Methylenetetrahydromethanopterin. L-Serine + 5,6,7,8-Tetrahydromethanopterin <=> 5,10-Methylenetetrahydromethanopterin + Glycine + H2O (R09099, EC 2.1.2.1). Catalysed by glycine hydroxymethyltransferase: BBI15_08230.
  2-Phospho-D-glycerate <=> 3-Phospho-D-glycerate (R01518, EC 5.4.2.11, 5.4.2.12). Catalysed by 2,3-bisphosphoglycerate-dependent phosphoglycerate mutase: BBI15_06745; 2,3-bisphosphoglycerate-independent phosphoglycerate mutase: BBI15_01315.
  S-(Hydroxymethyl)glutathione => S-Formylglutathione. S-(Hydroxymethyl)glutathione + NAD+ <=> S-Formylglutathione + NADH + H+ (R06983, EC 1.1.1.284). Catalysed by S-(hydroxymethyl)glutathione dehydrogenase / alcohol dehydrogenase: BBI15_08720.

## Compounds on the reference map, across all species
CO2; Pyruvate; Acetyl-CoA; Acetate; Oxaloacetate; Glycine; Glyoxylate; Formate; L-Serine; Formaldehyde; Phosphoenolpyruvate; L-Tyrosine; D-Fructose 6-phosphate; Tetrahydrofolate; Glycerone phosphate; D-Glyceraldehyde 3-phosphate; Methanol; 5,10-Methylenetetrahydrofolate; (S)-Malate; Hydroxypyruvate; Glycerone; 3-Phospho-D-glycerate; D-Ribulose 5-phosphate; Methylamine; Acetyl phosphate; D-Xylulose 5-phosphate; CO; D-Glycerate; 2-Oxoadipate; D-Fructose 1,6-bisphosphate; Tyramine; Dimethylamine; Trimethylamine; Sulfoacetaldehyde; 2-Phospho-D-glycerate; Methanofuran; Coenzyme F420; Formylmethanofuran; O-Phospho-L-serine; S-Formylglutathione; N-Methyl-L-glutamate; Reduced coenzyme F420; Trimethylamine N-oxide; 5,6,7,8-Tetrahydromethanopterin; 5-Formyl-5,6,7,8-tetrahydromethanopterin; Methane; 3-Phosphonooxypyruvate; Coenzyme M; 2-(Methylthio)ethanesulfonate; 5,10-Methenyltetrahydromethanopterin; L-Malyl-CoA; 5,10-Methylenetetrahydromethanopterin; 5-Methyl-5,6,7,8-tetrahydromethanopterin; Coenzyme B; 5-Amino-6-(1-D-ribitylamino)uracil; Coenzyme M 7-mercaptoheptanoylthreonine-phosphate heterodisulfide; 3-Sulfopyruvate; D-arabino-Hex-3-ulose 6-phosphate; (2R)-O-Phospho-3-sulfolactate; (2R)-3-Sulfolactate; S-(Hydroxymethyl)glutathione; (R)-(Homo)2-citrate; 2-Oxopimelate; 2-Oxosuberate; 7-Oxoheptanoic acid; 7-Mercaptoheptanoic acid; 7-Mercaptoheptanoylthreonine; (-)-threo-Iso(homo)2-citrate; (R)-(Homo)3-citrate; (-)-threo-Iso(homo)3-citrate; 5-Methyl-H4SPT; Tetrahydrosarcinapterin; Coenzyme F420-3; Coenzyme F420-1; Coenzyme F420-0; 7,8-Didemethyl-8-hydroxy-5-deazariboflavin; (2S)-Lactyl-2-diphospho-5'-guanosine; (2S)-2-Phospholactate; cis-(Homo)2-aconitate; cis-(Homo)3-aconitate; gamma-Glutamyltyramine; (5-Formylfuran-3-yl)methyl phosphate; [5-(Aminomethyl)furan-3-yl]methyl phosphate; [5-(Aminomethyl)furan-3-yl]methyl diphosphate; (4-{4-[2-(gamma-L-Glutamylamino)ethyl]phenoxymethyl}furan-2-yl)methanamine; 5-Amino-5-(4-hydroxybenzyl)-6-(D-ribitylimino)-5,6-dihydrouracil; Dehydro coenzyme F420-0; Enolpyruvoyl-2-diphospho-5'-guanosine

## Related pathways
  Glycolysis / Gluconeogenesis; Pentose phosphate pathway; Glycine, serine and threonine metabolism; Lysine biosynthesis; Glyoxylate and dicarboxylate metabolism; Other carbon fixation pathways; Riboflavin metabolism; Folate biosynthesis; Nitrogen metabolism; Sulfur metabolism
